Valine, leucine and isoleucine biosynthesis in Halopiger xanaduensis SH-6
Subsystem of KBase model GCF_000217715.1, a genome-scale metabolic model of Halopiger xanaduensis SH-6. It holds 8 reactions and 7 genes.
The model file names no subsystems; reactions are grouped by the subsystem or pathway that their identifiers have in BiGG, VMH, KEGG or MetaCyc, so a group may be only a fragment of its pathway.

1. acetyl-CoA:3-methyl-2-oxobutanoate C-acetyltransferase (thioester-hydrolysing, carboxymethyl-forming), EC 2.3.3.13, 4.1.3.12
   H2O + Acetyl-CoA + 3-Methyl-2-oxobutanoate -> CoA + H+ + 2-Isopropylmalate  (cytosol)
   Genes: HALXA_RS08365 and HALXA_RS00050

2. 2-Isopropylmalate hydro-lyase, EC 4.2.1.33
   2-Isopropylmalate <-> H2O + 2-Isopropylmaleate  (cytosol)
   Genes: leuD or leuC or (leuC and leuD)

3. 3-Isopropylmalate hydro-lyase, EC 4.2.1.33
   3-Isopropylmalate <-> H2O + 2-Isopropylmaleate  (cytosol)
   Genes: leuD or leuC or (leuC and leuD)

4. (S)-2-Aceto-2-hydroxybutanoate:NADP+ oxidoreductase (isomerizing), EC 1.1.1.86, 5.4.99.3
   2-Aceto-2-hydroxybutanoate <-> (R)-3-Hydroxy-3-methyl-2-oxopentanoate  (cytosol)
   Genes: ilvC

5. (R)-2,3-Dihydroxy-3-methylpentanoate:NADP+ oxidoreductase (isomerizing), EC 1.1.1.86
   NADP + 2,3-Dihydroxy-3-methylvalerate <-> NADPH + H+ + (R)-3-Hydroxy-3-methyl-2-oxopentanoate  (cytosol)
   Genes: ilvC

6. 3-Isopropylmalate:NAD+ oxidoreductase, EC 1.1.1.85
   NAD + 3-Isopropylmalate <-> NADH + H+ + 2-isopropyl-3-oxosuccinate  (cytosol)
   Genes: HALXA_RS08410

7. (R)-2,3-Dihydroxy-3-methylpentanoate hydro-lyase, EC 4.2.1.9
   2,3-Dihydroxy-3-methylvalerate -> H2O + 3MOP  (cytosol)
   Genes: ilvD

8. (R)-2,3-Dihydroxy-3-methylbutanoate:NADP+ oxidoreductase (isomerizing), EC 1.1.1.86
   NADP + 2,3-Dihydroxy-isovalerate <-> NADPH + H+ + 2-Oxo-3-hydroxyisovalerate  (cytosol)
   Genes: ilvC